Alanine, aspartate and glutamate metabolism - Agrobacterium cucumeris
KEGG pathway acuc00250
Organism: Agrobacterium cucumeris (Prokaryotes > Bacteria > Alphaproteobacteria > Agrobacterium)
Derived from the reference map by orthology, which does not show that the pathway is active here.
Class: Metabolism > Amino acid metabolism

[GABA (gamma-Aminobutyrate) shunt (module M00027, partly present)]
(1) L-Glutamate => 4-Aminobutanoate. Reaction R00261. No gene is listed for this step.
(2) 4-Aminobutanoate <=> Succinate semialdehyde. 4-Aminobutanoate + Pyruvate <=> Succinate semialdehyde + L-Alanine (R10178, EC 2.6.1.96). Catalysed by 4-aminobutyrate---pyruvate transaminase: KZ699_16015.
(3) Succinate semialdehyde => Succinate. Succinate semialdehyde + NAD+ + H2O <=> Succinate + NADH + H+ (R00713, EC 1.2.1.16). Catalysed by succinate-semialdehyde dehydrogenase / glutarate-semialdehyde dehydrogenase: KZ699_16895, KZ699_17615, KZ699_18280, KZ699_18880, KZ699_24485, KZ699_24835. Alternatively: Succinate semialdehyde + NADP+ + H2O <=> Succinate + NADPH + H+ (R00714, EC 1.2.1.16, 1.2.1.79). Catalysed by succinate-semialdehyde dehydrogenase / glutarate-semialdehyde dehydrogenase: KZ699_16895, KZ699_17615, KZ699_18280, KZ699_18880, KZ699_24485, KZ699_24835.

[Further reactions]
  L-Glutamate <=> Ammonia + 2-Oxoglutarate. L-Glutamate + NAD+ + H2O <=> 2-Oxoglutarate + Ammonia + NADH + H+ (R00243, EC 1.4.1.2, 1.4.1.3). Catalysed by glutamate dehydrogenase (NAD(P)+): KZ699_25045; glutamate dehydrogenase: KZ699_12425.
  L-Glutamate <=> Ammonia + 2-Oxoglutarate. L-Glutamate + NADP+ + H2O <=> 2-Oxoglutarate + Ammonia + NADPH + H+ (R00248, EC 1.4.1.13, 1.4.1.3). Catalysed by glutamate dehydrogenase (NAD(P)+): KZ699_25045; glutamate synthase (NADPH) large chain: KZ699_13470, gltB (KZ699_18790); glutamate synthase (NADPH) small chain: KZ699_18780.
  L-Glutamine + 2-Oxoglutarate => L-Glutamate. 2 L-Glutamate + NADP+ <=> L-Glutamine + 2-Oxoglutarate + NADPH + H+ (R00114, EC 1.4.1.13). Catalysed by glutamate synthase (NADPH) large chain: KZ699_13470, gltB; glutamate synthase (NADPH) small chain: KZ699_18780.
  L-Glutamate => L-Glutamine. ATP + L-Glutamate + Ammonia <=> ADP + Orthophosphate + L-Glutamine (R00253, EC 6.3.1.2). Catalysed by glutamine synthetase: KZ699_01535, glnA (KZ699_07265), KZ699_09170, KZ699_10505, KZ699_13695, glnT (KZ699_18970).
  L-Glutamine => Ammonia + L-Glutamate. L-Glutamine + H2O <=> L-Glutamate + Ammonia (R00256, EC 3.5.1.2, 6.3.5.5). Catalysed by glutaminase: KZ699_07860; carbamoyl-phosphate synthase large subunit: carB (KZ699_09350); carbamoyl-phosphate synthase small subunit: carA (KZ699_09315); phosphoribosylformylglycinamidine synthase subunit PurQ / glutaminase: purQ (KZ699_07795).
  L-Glutamine => Carbamoyl phosphate. 2 ATP + L-Glutamine + HCO3- + H2O <=> 2 ADP + Orthophosphate + L-Glutamate + Carbamoyl phosphate (R00575, EC 6.3.5.5). Catalysed by carbamoyl-phosphate synthase large subunit: carB; carbamoyl-phosphate synthase small subunit: carA.
  2-Oxoglutaramate => 2-Oxoglutarate. 2-Oxoglutaramate + H2O <=> 2-Oxoglutarate + Ammonia (R00269, EC 3.5.1.3). Catalysed by omega-amidase: KZ699_05920.
  L-Glutamine => D-Glucosamine 6-phosphate. L-Glutamine + D-Fructose 6-phosphate <=> L-Glutamate + D-Glucosamine 6-phosphate (R00768, EC 2.6.1.16). Catalysed by glutamine---fructose-6-phosphate transaminase (isomerizing): glmS (KZ699_07355), KZ699_11645.
  L-Glutamine => 5-Phosphoribosylamine. 5-Phosphoribosylamine + Diphosphate + L-Glutamate <=> L-Glutamine + 5-Phospho-alpha-D-ribose 1-diphosphate + H2O (R01072, EC 2.4.2.14). Catalysed by amidophosphoribosyltransferase: purF (KZ699_04010).
  (S)-1-Pyrroline-5-carboxylate <=> L-Glutamate. (S)-1-Pyrroline-5-carboxylate + NAD+ + 2 H2O <=> L-Glutamate + NADH + H+ (R00707, EC 1.2.1.88). Catalysed by RHH-type transcriptional regulator, proline utilization regulon repressor / proline dehydrogenase / delta 1-pyrroline-5-carboxylate dehydrogenase: putA (KZ699_21080).
  (S)-1-Pyrroline-5-carboxylate <=> L-Glutamate. (S)-1-Pyrroline-5-carboxylate + NADP+ + 2 H2O <=> L-Glutamate + NADPH + H+ (R00708, EC 1.2.1.88). Catalysed by RHH-type transcriptional regulator, proline utilization regulon repressor / proline dehydrogenase / delta 1-pyrroline-5-carboxylate dehydrogenase: putA.
  2-Oxosuccinamate => Oxaloacetate. 2-Oxosuccinamate + H2O <=> Oxaloacetate + Ammonia (R00348, EC 3.5.1.3). Catalysed by omega-amidase: KZ699_05920.
  L-Aspartate <=> Oxaloacetate. L-Aspartate + 2-Oxoglutarate <=> Oxaloacetate + L-Glutamate (R00355, EC 2.6.1.1). Catalysed by aspartate aminotransferase: KZ699_09435, KZ699_19410.
  L-Aspartate => Oxaloacetate. L-Aspartate + H2O + Oxygen <=> Oxaloacetate + Ammonia + Hydrogen peroxide (R00357, EC 1.4.3.16). Catalysed by L-aspartate oxidase: KZ699_20810.
  L-Asparagine => L-Aspartate. L-Asparagine + H2O <=> L-Aspartate + Ammonia (R00485, EC 3.5.1.1). Catalysed by L-asparaginase: KZ699_18840; L-asparaginase / beta-aspartyl-peptidase: KZ699_16400.
  L-Aspartate => Fumarate. L-Aspartate <=> Fumarate + Ammonia (R00490, EC 4.3.1.1). Catalysed by aspartate ammonia-lyase: KZ699_18850.
  L-Aspartate <=> D-Aspartate (R00491, EC 5.1.1.13). Catalysed by aspartate racemase: KZ699_20730.
  L-Aspartate => N6-(1,2-Dicarboxyethyl)-AMP. GTP + IMP + L-Aspartate <=> GDP + Orthophosphate + N6-(1,2-Dicarboxyethyl)-AMP (R01135, EC 6.3.4.4). Catalysed by adenylosuccinate synthase: KZ699_10660.
  N6-(1,2-Dicarboxyethyl)-AMP => Fumarate. N6-(1,2-Dicarboxyethyl)-AMP <=> Fumarate + AMP (R01083, EC 4.3.2.2). Catalysed by adenylosuccinate lyase: purB (KZ699_07775).
  L-Aspartate => N-Carbamoyl-L-aspartate. Carbamoyl phosphate + L-Aspartate <=> Orthophosphate + N-Carbamoyl-L-aspartate (R01397, EC 2.1.3.2). Catalysed by aspartate carbamoyltransferase catalytic subunit: KZ699_05115.
  L-Aspartate => N-(L-Arginino)succinate. ATP + L-Citrulline + L-Aspartate <=> AMP + Diphosphate + N-(L-Arginino)succinate (R01954, EC 6.3.4.5). Catalysed by argininosuccinate synthase: KZ699_11950.
  N-(L-Arginino)succinate => Fumarate. N-(L-Arginino)succinate <=> Fumarate + L-Arginine (R01086, EC 4.3.2.1). Catalysed by argininosuccinate lyase: argH (KZ699_18060), argH (KZ699_23235).

[Compounds on the reference map, across all species]
Ammonia; Pyruvate; L-Glutamate; 2-Oxoglutarate; Oxaloacetate; L-Alanine; Succinate; L-Aspartate; L-Glutamine; Fumarate; L-Asparagine; Citrate; Carbamoyl phosphate; Succinate semialdehyde; 4-Aminobutanoate; D-Glucosamine 6-phosphate; D-Aspartate; N-Carbamoyl-L-aspartate; 2-Oxoglutaramate; N-Acetyl-L-aspartate; 2-Oxosuccinamate; 5-Phosphoribosylamine; N-(L-Arginino)succinate; N6-(1,2-Dicarboxyethyl)-AMP; (S)-1-Pyrroline-5-carboxylate; N-Acetylaspartylglutamate; beta-Citryl-L-glutamate; N-Acetylaspartylglutamylglutamate

[Related pathways]
  Glycolysis / Gluconeogenesis; Citrate cycle (TCA cycle); Arginine biosynthesis; Purine metabolism; Pyrimidine metabolism; Glycine, serine and threonine metabolism; Monobactam biosynthesis; Lysine biosynthesis; Arginine and proline metabolism; Histidine metabolism; beta-Alanine metabolism; Cyanoamino acid metabolism; D-Amino acid metabolism; Glutathione metabolism; Amino sugar and nucleotide sugar metabolism; Pyruvate metabolism; Glyoxylate and dicarboxylate metabolism; Butanoate metabolism; C5-Branched dibasic acid metabolism; Nicotinate and nicotinamide metabolism; Pantothenate and CoA biosynthesis; Porphyrin metabolism; Nitrogen metabolism
